One subsystem of Minicystis-rosea (paromita98/RECONSTRUCTION-OF-GENOME-SCALE-METABOLIC-MODEL), a genome-scale metabolic model of Minicystis rosea: 4 reactions and 5 genes.

- H2O + L-Methionine → NH3 + MTTL + 2-Oxobutyrate in the cytosol. L-methionine methanethiol-lyase (deaminating;2-oxobutanoate-forming) (EC 4.4.1.11), encoded by NZ_CP016211_1_13110955_13112082 or NZ_CP016211_1_5854424_5853300 or NZ_CP016211_1_9804718_9805869.
- H2O + Selenomethionine ⇌ NH3 + 2-Oxobutyrate + Methaneselenol in the cytosol. Selenomethionine methanethiol-lyase (deaminating) (EC 4.4.1.1, 4.2.1.15), encoded by NZ_CP016211_1_13110955_13112073 or NZ_CP016211_1_5854424_5853300 or NZ_CP016211_1_9804865_9805869.
- L-Methionine ⇌ MTTL + 2-Aminobut-2-enoate in the cytosol. L-methionine methanethiol-lyase (EC 4.4.1.11), encoded by NZ_CP016211_1_13110955_13112082 or NZ_CP016211_1_5854424_5853300 or NZ_CP016211_1_9804718_9805869.
- H2O + 2-Aminobut-2-enoate → NH3 + 2-Oxobutyrate in the cytosol. 2-Aminobut-2-enoate aminohydrolase (spontaneous) (EC 4.4.1.1, 4.2.1.15), encoded by NZ_CP016211_1_13110955_13112073 or NZ_CP016211_1_5854424_5853300 or NZ_CP016211_1_9804865_9805869.

Subsystem: dimethyl sulfide biosynthesis from methionine